DTMP biosynthesis via salvage pathway in Monodelphis domestica

Class: Pyrimidine metabolism. Proteins placed by automatic annotation (unreviewed entries).

Sub-pathway: dTMP from thymine
Step 1 of 2: thymidine phosphorylase (EC 2.4.2.4); pyrimidine-nucleoside phosphorylase (EC 2.4.2.2). Genes: ENSMODG00000005926.4 (F6WWS7)
  thymidine + phosphate = 2-deoxy-alpha-D-ribose 1-phosphate + thymine [RHEA:16037]
